Pathway: Biotin metabolism - Marivita sp. tig00000067
KEGG pathway matg00780
Organism: Marivita sp. tig00000067 (Prokaryotes > Bacteria > Alphaproteobacteria > Marivita)
The steps and any description are KEGG's general ones. This genome's genes are matched to them by orthology.
Class: Metabolism > Metabolism of cofactors and vitamins

Pimeloyl-ACP biosynthesis, BioC-BioH pathway, malonyl-ACP => pimeloyl-ACP (module M00572, partly present):
Step 1: Malonyl-[acyl-carrier protein] => Malonyl-[acp] methyl ester. Reaction R09543. No gene is listed for this step.
Step 2: Malonyl-[acp] methyl ester => 3-Ketoglutaryl-[acp] methyl ester. Malonyl-[acp] methyl ester + Malonyl-[acyl-carrier protein] <=> 3-Ketoglutaryl-[acp] methyl ester + CO2 + Acyl-carrier protein (R10115, EC 2.3.1.179, 2.3.1.41). Catalysed by 3-oxoacyl-[acyl-carrier-protein] synthase I: ACMVPR_21210; 3-oxoacyl-[acyl-carrier-protein] synthase II: fabF (ACMVPR_03945).
Step 3: 3-Ketoglutaryl-[acp] methyl ester => 3-Hydroxyglutaryl-[acp] methyl ester. 3-Ketoglutaryl-[acp] methyl ester + NADPH + H+ <=> 3-Hydroxyglutaryl-[acp] methyl ester + NADP+ (R10116, EC 1.1.1.100). Catalysed by 3-oxoacyl-[acyl-carrier protein] reductase: ACMVPR_04390, fabG (ACMVPR_07410), ACMVPR_19560.
Step 4: 3-Hydroxyglutaryl-[acp] methyl ester => Enoylglutaryl-[acp] methyl ester. 3-Hydroxyglutaryl-[acp] methyl ester <=> Enoylglutaryl-[acp] methyl ester + H2O (R10117, EC 4.2.1.59). Catalysed by 3-hydroxyacyl-[acyl-carrier-protein] dehydratase: fabZ (ACMVPR_06705).
Step 5: Enoylglutaryl-[acp] methyl ester => Glutaryl-[acp] methyl ester. Enoylglutaryl-[acp] methyl ester + NADPH + H+ <=> Glutaryl-[acp] methyl ester + NADP+ (R10118, EC 1.3.1.10). Catalysed by enoyl-[acyl-carrier protein] reductase I: fabI (ACMVPR_05340), ACMVPR_21215.
Step 6: Glutaryl-[acp] methyl ester => 3-Ketopimeloyl-[acp] methyl ester. Glutaryl-[acp] methyl ester + Malonyl-[acyl-carrier protein] <=> 3-Ketopimeloyl-[acp] methyl ester + CO2 + Acyl-carrier protein (R10119, EC 2.3.1.179, 2.3.1.41). Catalysed by 3-oxoacyl-[acyl-carrier-protein] synthase I: ACMVPR_21210; 3-oxoacyl-[acyl-carrier-protein] synthase II: fabF.
Step 7: 3-Ketopimeloyl-[acp] methyl ester => 3-Hydroxypimeloyl-[acp] methyl ester. 3-Ketopimeloyl-[acp] methyl ester + NADPH + H+ <=> 3-Hydroxypimeloyl-[acp] methyl ester + NADP+ (R10120, EC 1.1.1.100). Catalysed by 3-oxoacyl-[acyl-carrier protein] reductase: ACMVPR_04390, fabG, ACMVPR_19560.
Step 8: 3-Hydroxypimeloyl-[acp] methyl ester => Enoylpimeloyl-[acp] methyl ester. 3-Hydroxypimeloyl-[acp] methyl ester <=> Enoylpimeloyl-[acp] methyl ester + H2O (R10121, EC 4.2.1.59). Catalysed by 3-hydroxyacyl-[acyl-carrier-protein] dehydratase: fabZ.
Step 9: Enoylpimeloyl-[acp] methyl ester => Pimeloyl-[acyl-carrier protein] methyl ester. Enoylpimeloyl-[acp] methyl ester + NADPH + H+ <=> Pimeloyl-[acyl-carrier protein] methyl ester + NADP+ (R10122, EC 1.3.1.10). Catalysed by enoyl-[acyl-carrier protein] reductase I: fabI, ACMVPR_21215.
Step 10: Pimeloyl-[acyl-carrier protein] methyl ester => Pimeloyl-[acyl-carrier protein]. Reaction R09725. No gene is listed for this step.

Further reactions:
* Biotin => Biotinyl-5'-AMP. ATP + Biotin <=> Diphosphate + Biotinyl-5'-AMP (R01074, EC 6.3.4.15). Catalysed by BirA family transcriptional regulator, biotin operon repressor / biotin---[acetyl-CoA-carboxylase] ligase: ACMVPR_04350.
* Biotinyl-5'-AMP => Holo-[carboxylase]. Biotinyl-5'-AMP + Apo-[carboxylase] <=> AMP + Holo-[carboxylase] (R05145, EC 6.3.4.15). Catalysed by BirA family transcriptional regulator, biotin operon repressor / biotin---[acetyl-CoA-carboxylase] ligase: ACMVPR_04350.
